Alanine, aspartate and glutamate metabolism - Thermoclostridium stercorarium subsp. stercorarium DSM 8532
KEGG pathway csd00250
Organism: Thermoclostridium stercorarium subsp. stercorarium DSM 8532 (Prokaryotes > Bacteria > Clostridia > Thermoclostridium)
The steps and any description are KEGG's general ones. This genome's genes are matched to them by orthology.
Class: Metabolism > Amino acid metabolism

## Reactions
L-Glutamate <=> Ammonia + 2-Oxoglutarate. L-Glutamate + NAD+ + H2O <=> 2-Oxoglutarate + Ammonia + NADH + H+ (R00243, EC 1.4.1.2). Catalysed by glutamate dehydrogenase: Clst_0951.
L-Glutamate <=> Ammonia + 2-Oxoglutarate. L-Glutamate + NADP+ + H2O <=> 2-Oxoglutarate + Ammonia + NADPH + H+ (R00248, EC 1.4.1.13). Catalysed by glutamate synthase (NADPH) small chain: nfnA (Clst_0501).
L-Glutamine + 2-Oxoglutarate => L-Glutamate. 2 L-Glutamate + NADP+ <=> L-Glutamine + 2-Oxoglutarate + NADPH + H+ (R00114, EC 1.4.1.13). Catalysed by glutamate synthase (NADPH) small chain: nfnA.
L-Glutamate => L-Glutamine. ATP + L-Glutamate + Ammonia <=> ADP + Orthophosphate + L-Glutamine (R00253, EC 6.3.1.2). Catalysed by glutamine synthetase: Clst_1712, Clst_1717, Clst_1837, Clst_2192.
L-Glutamine => Ammonia + L-Glutamate. L-Glutamine + H2O <=> L-Glutamate + Ammonia (R00256, EC 6.3.5.5). Catalysed by carbamoyl-phosphate synthase large subunit: Clst_0789, Clst_2261; carbamoyl-phosphate synthase small subunit: Clst_0790.
L-Glutamine => Carbamoyl phosphate. 2 ATP + L-Glutamine + HCO3- + H2O <=> 2 ADP + Orthophosphate + L-Glutamate + Carbamoyl phosphate (R00575, EC 6.3.5.5). Catalysed by carbamoyl-phosphate synthase large subunit: Clst_0789, Clst_2261; carbamoyl-phosphate synthase small subunit: Clst_0790.
L-Glutamine => D-Glucosamine 6-phosphate. L-Glutamine + D-Fructose 6-phosphate <=> L-Glutamate + D-Glucosamine 6-phosphate (R00768, EC 2.6.1.16). Catalysed by glutamine---fructose-6-phosphate transaminase (isomerizing): Clst_1746.
L-Glutamine => 5-Phosphoribosylamine. 5-Phosphoribosylamine + Diphosphate + L-Glutamate <=> L-Glutamine + 5-Phospho-alpha-D-ribose 1-diphosphate + H2O (R01072, EC 2.4.2.14). Catalysed by amidophosphoribosyltransferase: Clst_0791, Clst_2262.
L-Aspartate => Oxaloacetate. L-Aspartate + H2O + Oxygen <=> Oxaloacetate + Ammonia + Hydrogen peroxide (R00357, EC 1.4.3.16). Catalysed by L-aspartate oxidase: Clst_2605.
L-Aspartate => L-Asparagine. ATP + L-Aspartate + Ammonia <=> AMP + Diphosphate + L-Asparagine (R00483, EC 6.3.1.1). Catalysed by aspartate--ammonia ligase: Clst_0583, Clst_1716.
L-Aspartate <=> D-Aspartate (R00491, EC 5.1.1.13). Catalysed by aspartate racemase: Clst_1610.
L-Aspartate <=> L-Asparagine. ATP + L-Aspartate + L-Glutamine + H2O <=> AMP + Diphosphate + L-Asparagine + L-Glutamate (R00578, EC 6.3.5.4). Catalysed by asparagine synthase (glutamine-hydrolysing): Clst_1709.
L-Aspartate => N6-(1,2-Dicarboxyethyl)-AMP. GTP + IMP + L-Aspartate <=> GDP + Orthophosphate + N6-(1,2-Dicarboxyethyl)-AMP (R01135, EC 6.3.4.4). Catalysed by adenylosuccinate synthase: Clst_1718.
N6-(1,2-Dicarboxyethyl)-AMP => Fumarate. N6-(1,2-Dicarboxyethyl)-AMP <=> Fumarate + AMP (R01083, EC 4.3.2.2). Catalysed by adenylosuccinate lyase: Clst_1260.
L-Aspartate => N-Carbamoyl-L-aspartate. Carbamoyl phosphate + L-Aspartate <=> Orthophosphate + N-Carbamoyl-L-aspartate (R01397, EC 2.1.3.2). Catalysed by aspartate carbamoyltransferase catalytic subunit: Clst_2007.
L-Aspartate => N-(L-Arginino)succinate. ATP + L-Citrulline + L-Aspartate <=> AMP + Diphosphate + N-(L-Arginino)succinate (R01954, EC 6.3.4.5). Catalysed by argininosuccinate synthase: Clst_1427.
N-(L-Arginino)succinate => Fumarate. N-(L-Arginino)succinate <=> Fumarate + L-Arginine (R01086, EC 4.3.2.1). Catalysed by argininosuccinate lyase: Clst_1428.
